# HMGB1
Organism: Homo sapiens
Modification: phosphorylation
Evidence: text mining, prediction, high-throughput screens or automatic expansion of pathway diagrams; not curated as such by hand; the effect may be indirect
Protein name: High mobility group protein B1

Proteins and sites reported downstream:
AGER: Ser391 [Sparser]
CAV1: Tyr14 [REACH, Sparser; PMID 27572515]
CTNNB1: Tyr142 [REACH; PMID 30592964]; Tyr654 [REACH; PMID 30592964]
IRS1: Ser307 [REACH; PMID 28542588]
MARCKS: Ser46 [REACH, Sparser; PMID 27557632, 28603208]
MSN: Thr558 [REACH; PMID 25947626]
SRC: Tyr419 [Sparser; PMID 27572515]